A KEGG organism pathway
Organism: Mizuhopecten yessoensis (Yesso scallop) (Eukaryotes > Animals > other Protostomes > Mollusks)
Genes are placed on KEGG's reference pathway by orthology. The organism may not use every step.

Reactions:
- beta-Carotene => Retinal. beta-Carotene + Oxygen <=> 2 Retinal (R00032, EC 1.13.11.63). Catalysed by beta-carotene 15,15'-dioxygenase: 110462741, 110456893.
- Retinal => Retinoate. Retinal + NAD+ + H2O <=> Retinoate + NADH + H+ (R02123, EC 1.2.1.36). Catalysed by retinal dehydrogenase: 110453071, 110453099, 110453102, 110458855.
- Retinoate => all-trans-Retinoyl-beta-glucuronide. Retinoate + UDP-glucuronate <=> all-trans-Retinoyl-beta-glucuronide + UDP (R02902, EC 2.4.1.17). Catalysed by glucuronosyltransferase: 110459832, 110455290, 110455291.
- Retinoate => all-trans-18-Hydroxyretinoic acid. Retinoate + [Reduced NADPH---hemoprotein reductase] + Oxygen <=> all-trans-18-Hydroxyretinoic acid + [Oxidized NADPH---hemoprotein reductase] + H2O (R08390, EC 1.14.14.1, 1.14.14.-). Catalysed by cytochrome P450 family 3 subfamily A: 110440738, 110442381, 110463252; cytochrome P450 family 26 subfamily A: 110466466, 110464604.
- Retinoate => all-trans-5,6-Epoxyretinoic acid. Retinoate + NADPH + H+ + Oxygen <=> all-trans-5,6-Epoxyretinoic acid + NADP+ + H2O (R08391, EC 1.14.14.1). Catalysed by cytochrome P450 family 3 subfamily A: 110440738, 110442381, 110463252.
- Retinoate => all-trans-4-Hydroxyretinoic acid. Retinoate + [Reduced NADPH---hemoprotein reductase] + Oxygen <=> all-trans-4-Hydroxyretinoic acid + [Oxidized NADPH---hemoprotein reductase] + H2O (R08392, EC 1.14.14.1, 1.14.14.-). Catalysed by cytochrome P450 family 3 subfamily A: 110440738, 110442381, 110463252; cytochrome P450 family 26 subfamily A: 110466466, 110464604.
- 11-cis-Retinol => 11-cis-Retinyl palmitate. Palmitoyl-CoA + 11-cis-Retinol <=> CoA + 11-cis-Retinyl palmitate (R08381, EC 2.3.1.76). Catalysed by diacylglycerol O-acyltransferase 1: 110442476.
- 9-cis-Retinal => 9-cis-Retinoic acid. 9-cis-Retinal + NAD+ + H2O <=> 9-cis-Retinoic acid + NADH + H+ (R08385, EC 1.2.1.36). Catalysed by retinal dehydrogenase: 110453071, 110453099, 110453102, 110458855.
- 9-cis-Retinol <=> 9-cis-Retinal. 9-cis-Retinol + NADP+ <=> 9-cis-Retinal + NADPH + H+ (R08383, EC 1.1.1.-). Catalysed by dehydrogenase/reductase SDR family member 4: 110453415, 110453425; retinol dehydrogenase 12: 110450669, 110461358.
- Retinol <=> Retinal. Retinol + NAD+ <=> Retinal + NADH + H+ (R02124, EC 1.1.1.1, 1.1.1.105). Catalysed by S-(hydroxymethyl)glutathione dehydrogenase / alcohol dehydrogenase: 110465605; 17beta-estradiol 17-dehydrogenase / all-trans-retinol dehydrogenase (NAD+) / 3alpha(17beta)-hydroxysteroid dehydrogenase (NAD+): 110451842, 110466177; all-trans-retinol dehydrogenase (NAD+): 110450919, 110444247, 110458121.
- Retinol => Retinyl ester. Acyl-CoA + Retinol <=> CoA + Retinyl ester (R02366, EC 2.3.1.76). Catalysed by diacylglycerol O-acyltransferase 1: 110442476.
- Retinyl ester => Retinol. Retinyl palmitate + H2O <=> Retinol + Hexadecanoic acid (R02368, EC 3.1.1.-). Catalysed by patatin-like phospholipase domain-containing protein 4: 110442960.
- Retinol <=> Retinyl palmitate. Palmitoyl-CoA + Retinol <=> CoA + Retinyl palmitate (R02367, EC 2.3.1.76). Catalysed by diacylglycerol O-acyltransferase 1: 110442476.
- Retinol => all-trans-13,14-Dihydroretinol. all-trans-13,14-Dihydroretinol + Acceptor <=> Retinol + Reduced acceptor (R07163, EC 1.3.99.23). Catalysed by all-trans-retinol 13,14-reductase: 110462205, 110462201.
- Retinol <=> Retinal. Retinol + NADP+ <=> Retinal + NADPH + H+ (R08379, EC 1.1.1.300). Catalysed by short-chain dehydrogenase/reductase 3: 110462738; dehydrogenase/reductase SDR family member 4: 110453415, 110453425; retinol dehydrogenase 12: 110450669, 110461358; retinol dehydrogenase 13: 110449186.

Name of this pathway: Retinol metabolism - Mizuhopecten yessoensis (Yesso scallop)
KEGG pathway myi00830
Class: Metabolism > Metabolism of cofactors and vitamins
